# Chromatin organisation > post-translational histone modification > PRC1 bifunctional histone ubiquitination and methylation reader complex > core components > LHP1-regulatory component ELP1

Organism: Quercus lobata
Source: MapMan bin assignment (PLAZA 5.0)

Genes assigned to this bin (1):
- LOC115964159 (transducin family protein / WD-40 repeat family protein)

Identifier: 12.3.6.1.5
Parent bin: Chromatin organisation > post-translational histone modification > PRC1 bifunctional histone ubiquitination and methylation reader complex > core components
